Arginine and proline metabolism - Bacteroides fragilis YCH46
KEGG pathway bfr00330
Organism: Bacteroides fragilis YCH46 (Prokaryotes > Bacteria > Bacteroidota > Bacteroides)
The steps and any description are KEGG's general ones. This genome's genes are matched to them by orthology.
Class: Metabolism > Amino acid metabolism

Proline biosynthesis, glutamate => proline (module M00015, complete in this genome)
(1) L-Glutamate => L-Glutamyl 5-phosphate. ATP + L-Glutamate <=> ADP + L-Glutamyl 5-phosphate (R00239, EC 2.7.2.11). Catalysed by glutamate 5-kinase: BF0499.
(2) L-Glutamyl 5-phosphate => L-Glutamate 5-semialdehyde. L-Glutamate 5-semialdehyde + Orthophosphate + NADP+ <=> L-Glutamyl 5-phosphate + NADPH + H+ (R03313, EC 1.2.1.41). Catalysed by glutamate-5-semialdehyde dehydrogenase: BF0498.
(3) L-Glutamate 5-semialdehyde <=> (S)-1-Pyrroline-5-carboxylate. L-Glutamate 5-semialdehyde <=> (S)-1-Pyrroline-5-carboxylate + H2O (R03314). Non-enzymatic.
(4) (S)-1-Pyrroline-5-carboxylate <=> L-Proline. L-Proline + NADP+ <=> (S)-1-Pyrroline-5-carboxylate + NADPH + H+ (R01251, EC 1.5.1.2). Catalysed by pyrroline-5-carboxylate reductase: BF0530.

Further reactions
* L-Arginine => Agmatine. L-Arginine <=> Agmatine + CO2 (R00566, EC 4.1.1.19). Catalysed by arginine decarboxylase: BF0239.
* (S)-1-Pyrroline-5-carboxylate <=> L-Proline. L-Proline + NAD+ <=> (S)-1-Pyrroline-5-carboxylate + NADH + H+ (R01248, EC 1.5.1.2). Catalysed by pyrroline-5-carboxylate reductase: BF0530.
* N-Carbamoylputrescine => Putrescine. N-Carbamoylputrescine + H2O <=> Putrescine + CO2 + Ammonia (R01152, EC 3.5.1.53). Catalysed by N-carbamoylputrescine amidase: BF2381.
* Putrescine => N-Acetylputrescine. Acetyl-CoA + Putrescine <=> CoA + N-Acetylputrescine (R01154, EC 2.3.1.57). Catalysed by diamine N-acetyltransferase: BF2055.
* Agmatine => N1-[(S)-3-amino-3-carboxypropyl]agmatine. N1-[(S)-3-amino-3-carboxypropyl]agmatine + NADP+ + H2O <=> Agmatine + L-Aspartate 4-semialdehyde + NADPH + H+ (R13291, EC 1.5.1.55). Catalysed by carboxyaminopropylagmatine dehydrogenase: BF1215.
* N1-[(S)-3-amino-3-carboxypropyl]agmatine => N1-(3-Aminopropyl)agmatine. N1-[(S)-3-amino-3-carboxypropyl]agmatine <=> N1-(3-Aminopropyl)agmatine + CO2 (R13284, EC 4.1.1.127). Catalysed by carboxyaminopropylagmatine decarboxylase: BF2525.
* Creatinine <=> Creatine. Creatinine + H2O <=> Creatine (R01884, EC 3.5.2.10). Catalysed by creatinine amidohydrolase: BF1812.
* L-1-Pyrroline-3-hydroxy-5-carboxylate => Hydroxyproline. Hydroxyproline + NAD+ <=> L-1-Pyrroline-3-hydroxy-5-carboxylate + NADH + H+ (R03291, EC 1.5.1.2). Catalysed by pyrroline-5-carboxylate reductase: BF0530.
* L-1-Pyrroline-3-hydroxy-5-carboxylate => Hydroxyproline. Hydroxyproline + NADP+ <=> L-1-Pyrroline-3-hydroxy-5-carboxylate + NADPH + H+ (R03293, EC 1.5.1.2). Catalysed by pyrroline-5-carboxylate reductase: BF0530.
* L-erythro-4-Hydroxyglutamate => (4R)-4-Hydroxy-2-oxoglutarate. L-erythro-4-Hydroxyglutamate + 2-Oxoglutarate <=> (4R)-4-Hydroxy-2-oxoglutarate + L-Glutamate (R05052, EC 2.6.1.1). Catalysed by aspartate aminotransferase: BF0595, BF1588.

Modules complete in this genome
* Proline biosynthesis, glutamate => proline (M00015)
